Organism: Streptomyces liliifuscus. Proteins placed by automatic annotation (unreviewed entries).

Sub-pathway: XMP from IMP
Step 1 of 1: IMP dehydrogenase (EC 1.1.1.205). Genes: guaB (JEQ17_18970, A0A7T7I5U4)
  IMP + NAD(+) + H2O = XMP + NADH + H(+) [RHEA:11708]

Pathway: XMP biosynthesis via de novo pathway (purine metabolism) in Streptomyces liliifuscus.
